L-valine biosynthesis in Aliiruegeria lutimaris

Class: Amino-acid biosynthesis. Proteins placed by automatic annotation (unreviewed entries).

Sub-pathway: L-valine from pyruvate
Step 1 of 4: acetolactate synthase (EC 2.2.1.6). Genes: SAMN04488026_100113 (A0A1G8IEE5), SAMN04488026_1003131 (A0A1G8KZ15)
  2 pyruvate + H(+) = (2S)-2-acetolactate + CO2 [RHEA:25249]
Step 2 of 4: ketol-acid reductoisomerase (NADP(+)) (EC 1.1.1.86); ketol-acid reductoisomerase [NAD(P)(+)] (EC 1.1.1.383). Genes: ilvC (SAMN04488026_100677, A0A1G8MYK3)
  (2R)-2,3-dihydroxy-3-methylbutanoate + NADP(+) = (2S)-2-acetolactate + NADPH + H(+) [RHEA:22068]
  (2R,3R)-2,3-dihydroxy-3-methylpentanoate + NADP(+) = (S)-2-ethyl-2-hydroxy-3-oxobutanoate + NADPH + H(+) [RHEA:13493]
Step 3 of 4: dihydroxy-acid dehydratase (EC 4.2.1.9). Genes: ilvD (SAMN04488026_100864, A0A1G8P498), ilvD (SAMN04488026_102934, A0A1G8YJB1)
  (2R,3R)-2,3-dihydroxy-3-methylpentanoate = (S)-3-methyl-2-oxopentanoate + H2O [RHEA:27694]
  (2R)-2,3-dihydroxy-3-methylbutanoate = 3-methyl-2-oxobutanoate + H2O [RHEA:24809]
Step 4 of 4: branched-chain-amino-acid transaminase (EC 2.6.1.42). Genes: ilvE (SAMN04488026_101283, A0A1G8R9G6)
  L-isoleucine + 2-oxoglutarate = (S)-3-methyl-2-oxopentanoate + L-glutamate [RHEA:24801]
  L-valine + 2-oxoglutarate = 3-methyl-2-oxobutanoate + L-glutamate [RHEA:24813]
  L-leucine + 2-oxoglutarate = 4-methyl-2-oxopentanoate + L-glutamate [RHEA:18321]
